MapMan bin: Protein homeostasis > ubiquitin-proteasome system > ubiquitin-fold protein conjugation > RUB/NEDD8 conjugation (neddylation) > RUB activating E1 heterodimer > small component AXR1/AXL
Species: Prasinoderma coloniale
Database: MapMan bin assignment (PLAZA 5.0)
Identifier: 19.2.2.3.2.2
Parent bin: Protein homeostasis > ubiquitin-proteasome system > ubiquitin-fold protein conjugation > RUB/NEDD8 conjugation (neddylation) > RUB activating E1 heterodimer

Genes assigned to this bin (1):
- PRCOL_00002650
